# Chromatin organisation > post-translational histone modification > histone lysine methylation > JmjC group histone demethylase activities > histone demethylase (KDM5)

Organism: Daucus carota
Source: MapMan bin assignment (PLAZA 5.0)

Genes assigned to this bin (1):
- DCAR_006743

Identifier: 12.3.3.8.2
Parent bin: Chromatin organisation > post-translational histone modification > histone lysine methylation > JmjC group histone demethylase activities
